# Citrate cycle (TCA cycle) - Massilia violaceinigra
KEGG pathway mass00020
Organism: Massilia violaceinigra (Prokaryotes > Bacteria > Betaproteobacteria > Massilia)
The steps and any description are KEGG's general ones. This genome's genes are matched to them by orthology.
Only part of this genome's gene assignments is listed here.
Class: Metabolism > Carbohydrate metabolism

The citrate cycle (TCA cycle, Krebs cycle) is an important aerobic pathway for the final steps of the oxidation of carbohydrates and fatty acids. The cycle starts with acetyl-CoA, the activated form of acetate, derived from glycolysis and pyruvate oxidation for carbohydrates and from beta oxidation of fatty acids. The two-carbon acetyl group in acetyl-CoA is transferred to the four-carbon compound of oxaloacetate to form the six-carbon compound of citrate. In a series of reactions two carbons in citrate are oxidized to CO2 and the reaction pathway supplies NADH for use in the oxidative phosphorylation and other metabolic processes. The pathway also supplies important precursor metabolites including 2-oxoglutarate. At the end of the cycle the remaining four-carbon part is transformed back to oxaloacetate. According to the genome sequence data, many organisms seem to lack genes for the full cycle, but contain genes for specific segments.

Citrate cycle, second carbon oxidation, 2-oxoglutarate => oxaloacetate (module M00011, complete in this genome):
1) 2-Oxoglutarate + Enzyme N6-(lipoyl)lysine => [Dihydrolipoyllysine-residue succinyltransferase] S-succinyldihydrolipoyllysine. 2-Oxoglutarate + Thiamin diphosphate <=> 3-Carboxy-1-hydroxypropyl-ThPP + CO2 (R00621, EC 1.2.4.2). Catalysed by 2-oxoglutarate dehydrogenase E1 component: sucA (CR152_17045). Then: 3-Carboxy-1-hydroxypropyl-ThPP + Enzyme N6-(lipoyl)lysine <=> [Dihydrolipoyllysine-residue succinyltransferase] S-succinyldihydrolipoyllysine + Thiamin diphosphate (R03316, EC 1.2.4.2). Catalysed by 2-oxoglutarate dehydrogenase E1 component: sucA. Alternatively: 2-Oxoglutarate + Enzyme N6-(lipoyl)lysine <=> [Dihydrolipoyllysine-residue succinyltransferase] S-succinyldihydrolipoyllysine + CO2 (R01700, EC 1.2.4.2). Catalysed by 2-oxoglutarate dehydrogenase E1 component: sucA.
2) [Dihydrolipoyllysine-residue succinyltransferase] S-succinyldihydrolipoyllysine <=> Succinyl-CoA + Enzyme N6-(dihydrolipoyl)lysine. Reaction R02570.
3) Enzyme N6-(dihydrolipoyl)lysine <=> Enzyme N6-(lipoyl)lysine. Enzyme N6-(dihydrolipoyl)lysine + NAD+ <=> Enzyme N6-(lipoyl)lysine + NADH + H+ (R07618, EC 1.8.1.4). Catalysed by dihydrolipoyl dehydrogenase: CR152_00805.
4) Succinyl-CoA <=> Succinate. Reaction R00405 or R00432 or R00727 or R10343.
5) Succinate <=> Fumarate. Quinone + Succinate <=> Hydroquinone + Fumarate (R02164, EC 1.3.5.1). Catalysed by succinate dehydrogenase flavoprotein subunit: CR152_16910; succinate dehydrogenase iron-sulfur subunit: sdhB (CR152_16915); succinate dehydrogenase cytochrome b subunit: sdhC (CR152_16900); succinate dehydrogenase membrane anchor subunit: sdhD (CR152_16905).
6) Fumarate <=> (S)-Malate. (S)-Malate <=> Fumarate + H2O (R01082, EC 4.2.1.2). Catalysed by fumarate hydratase, class I: CR152_09280; fumarate hydratase, class II: fumC (CR152_09925).
7) (S)-Malate => Oxaloacetate. Reaction R00342 or R00361.

Pyruvate oxidation, pyruvate => acetyl-CoA (module M00307, complete in this genome):
1) Pyruvate + Thiamin diphosphate => 2-(alpha-Hydroxyethyl)thiamine diphosphate. Pyruvate + Thiamin diphosphate <=> 2-(alpha-Hydroxyethyl)thiamine diphosphate + CO2 (R00014, EC 1.2.4.1). Catalysed by pyruvate dehydrogenase E1 component: aceE (CR152_13960).
2) 2-(alpha-Hydroxyethyl)thiamine diphosphate + Enzyme N6-(lipoyl)lysine <=> [Dihydrolipoyllysine-residue acetyltransferase] S-acetyldihydrolipoyllysine + Thiamin diphosphate (R03270, EC 1.2.4.1). Catalysed by pyruvate dehydrogenase E1 component: aceE.
3) [Dihydrolipoyllysine-residue acetyltransferase] S-acetyldihydrolipoyllysine <=> Acetyl-CoA + Enzyme N6-(dihydrolipoyl)lysine. Acetyl-CoA + Enzyme N6-(dihydrolipoyl)lysine <=> CoA + [Dihydrolipoyllysine-residue acetyltransferase] S-acetyldihydrolipoyllysine (R02569, EC 2.3.1.12). Catalysed by pyruvate dehydrogenase E2 component (dihydrolipoyllysine-residue acetyltransferase): aceF (CR152_13965).
* Alternative to steps 1-3: Pyruvate => Acetyl-CoA. Pyruvate + CoA + NAD+ <=> Acetyl-CoA + CO2 + NADH + H+ (R00209, EC 1.2.1.104). Catalysed by pyruvate dehydrogenase E1 component: aceE; dihydrolipoyl dehydrogenase: CR152_00805; pyruvate dehydrogenase E2 component (dihydrolipoyllysine-residue acetyltransferase): aceF.
4) Enzyme N6-(dihydrolipoyl)lysine <=> Enzyme N6-(lipoyl)lysine. Reaction R07618 (CR152_00805), as in step 3 of module M00011.

Citrate cycle, first carbon oxidation, oxaloacetate => 2-oxoglutarate (module M00010, complete in this genome):
1) Oxaloacetate + Acetyl-CoA <=> Citrate. Citrate + CoA <=> Acetyl-CoA + H2O + Oxaloacetate (R00351, EC 2.3.3.1, 2.3.3.5). Catalysed by citrate synthase: gltA (CR152_16925); 2-methylcitrate synthase: CR152_31100.
2) Citrate <=> Isocitrate. Citrate <=> cis-Aconitate + H2O (R01325, EC 4.2.1.3). Catalysed by aconitate hydratase A / 2-methylisocitrate dehydratase: acnA (CR152_16875). Then: Isocitrate <=> cis-Aconitate + H2O (R01900, EC 4.2.1.3). Catalysed by aconitate hydratase A / 2-methylisocitrate dehydratase: acnA. Alternatively: Citrate <=> Isocitrate (R01324, EC 4.2.1.3). Catalysed by aconitate hydratase A / 2-methylisocitrate dehydratase: acnA.
3) Isocitrate => 2-Oxoglutarate. Reaction R01899 then R00268 or R00267 or R00709.

Modules complete in this genome:
* Citrate cycle, first carbon oxidation, oxaloacetate => 2-oxoglutarate (M00010)
* Citrate cycle, second carbon oxidation, 2-oxoglutarate => oxaloacetate (M00011)
* Gluconeogenesis, oxaloacetate => fructose-6P (M00003)
* Pyruvate oxidation, pyruvate => acetyl-CoA (M00307)
* Methylcitrate cycle (M00982)
